EMBL GEMs Capnocytophaga canis CcD38: Alternate Carbon Metabolism
Organism: Capnocytophaga canis CcD38
42 reactions and 34 genes.
The model file names no subsystems; reactions are grouped by the subsystem or pathway that their identifiers have in BiGG, VMH, KEGG or MetaCyc, so a group may be only a fragment of its pathway.

1. 5-dehydro-D-gluconate reductase, EC 1.1.1.69
   5-Dehydro-D-gluconate + H+ + NADPH ⇌ D-Gluconate + NADP+  (cytosol)
   Genes: WP_042344571.1

2. Arabinose-5-phosphate isomerase, EC 5.3.1.13
   D-Ribulose 5-phosphate ⇌ D-Arabinose 5-phosphate  (cytosol)
   Genes: ACF3OB_RS01890

3. N-acetylmuramate 6-phosphate hydrolase, EC 4.2.1.126
   N-acetylmuramate 6-phosphate + H2O → N-Acetyl-D-glucosamine 6-phosphate + D-Lactate  (cytosol)
   Genes: WP_082024942.1

4. N-Acetylneuraminate lyase, EC 4.1.3.3
   N-Acetylneuraminate → N-Acetyl-D-mannosamine + Pyruvate  (cytosol)
   Genes: WP_042343966.1

5. Alcohol dehydrogenase (methanol), EC 1.1.1.244
   Methanol + NAD+ ⇌ Formaldehyde + H+ + NADH  (cytosol)
   Genes: WP_042344569.1

6. L-fucose isomerase, EC 5.3.1.3
   D Arabinose ⇌ D-Ribulose  (cytosol)
   Genes: WP_042343033.1 or WP_082024926.1

7. L-fucose isomerase, EC 5.3.1.3
   L-Fucose ⇌ L-fuculose  (cytosol)
   Genes: WP_042343033.1

8. L-fuculokinase, EC 2.7.1.51
   ATP + L-fuculose → ADP + L-Fuculose 1-phosphate + H+  (cytosol)
   Genes: WP_042345110.1

9. L-fuculose 1-phosphate aldolase, EC 4.1.2.17
   L-Fuculose 1-phosphate ⇌ Dihydroxyacetone phosphate + L-Lactaldehyde  (cytosol)

10. Alkaline phosphatase, EC 3.1.3.2
   Dihydroxyacetone phosphate + H2O → Dihydroxyacetone + Phosphate  (cytosol)
   Genes: WP_042344668.1

11. Glycerol-3-phosphate dehydrogenase (NADP), EC 1.1.1.94
   Glycerol 3-phosphate + NADP+ ⇌ Dihydroxyacetone phosphate + H+ + NADPH  (cytosol)
   Genes: ACF3OB_RS08385

12. Tagatose-bisphosphate aldolase, EC 4.1.2.40
   D-Tagatose 1,6-biphosphate ⇌ Dihydroxyacetone phosphate + Glyceraldehyde 3-phosphate  (cytosol)

13. Lactaldehyde dehydrogenase, EC 1.2.1.22
   H2O + L-Lactaldehyde + NAD+ → 2 H+ + L-Lactate + NADH  (cytosol)

14. Glycerol-3-phosphatase, EC 3.1.3.21
   Glycerol 3-phosphate + H2O → Glycerol + Phosphate  (cytosol)
   Genes: WP_042344987.1

15. Glucosamine-6-phosphate deaminase, EC 3.5.99.6
   D-Glucosamine 6-phosphate + H2O → D-Fructose 6-phosphate + Ammonium  (cytosol)
   Genes: WP_042008125.1

16. D-fructose 6-phosphate phosphatase
   D-Fructose 6-phosphate + H2O → D-Fructose + Phosphate  (cytosol)
   Genes: WP_042344987.1

17. Hexokinase (D-fructose:ATP), EC 2.7.1.4
   ATP + D-Fructose → ADP + D-Fructose 6-phosphate + H+  (cytosol)
   Genes: WP_042344429.1

18. Mannose-6-phosphate isomerase, EC 5.3.1.8
   D-Mannose 6-phosphate ⇌ D-Fructose 6-phosphate  (cytosol)
   Genes: ACF3OB_RS08650

19. Xylose isomerase, EC 5.3.1.5
   D-Glucose ⇌ D-Fructose  (cytosol)

20. Galactitol-1-phosphate dehydrogenase, EC 1.1.1.251, 1.1.1.
   Galactitol 1-phosphate + NAD+ ⇌ H+ + NADH + D-Tagatose 6-phosphate  (cytosol)

21. Phosphofructokinase, EC 2.7.1.56
   ATP + D-Tagatose 6-phosphate → ADP + H+ + D-Tagatose 1,6-biphosphate  (cytosol)
   Genes: pfkA

22. Hydroxypyruvate reductase (NADH), EC 1.1.1.81
   H+ + Hydroxypyruvate + NADH → (R)-Glycerate + NAD+  (cytosol)
   Genes: ACF3OB_RS03115

23. Ketoinositol reductase
   Myo-Inositol + NADP+ ⇌ H+ + NADPH + 2-Inosose  (cytosol)

24. B-galactosidase, EC 3.2.1.23
   H2O + Lactose → D-Galactose + D-Glucose  (cytosol)
   Genes: WP_042343822.1 or WP_082024941.1

25. Galactokinase, EC 2.7.1.6
   ATP + D-Galactose ⇌ ADP + Alpha-D-Galactose 1-phosphate + H+  (cytosol)
   Genes: WP_042344947.1

26. 2-Oxobutanoate formate lyase, EC 2.3.1.54
   2-Oxobutanoate + CoA → Formate + Propanoyl-CoA  (cytosol)
   Genes: WP_042009039.1 and WP_042342838.1

27. Pyruvate synthase
   2-Oxobutanoate + CoA + Ferredoxin (oxidized form 4:2) ⇌ CO2 + H+ + Propanoyl-CoA + Ferredoxin (reduced form 4:2)  (cytosol)

28. 3-methyl-2-oxopentanoate dehydrogenase (ferredoxin)
   (S)-3-Methyl-2-oxopentanoate + CoA + Ferredoxin (oxidized form 4:2) ⇌ CO2 + H+ + 2-Methylbutanoyl-CoA + Ferredoxin (reduced form 4:2)  (cytosol)

29. Phosphate acetyltransferase, EC 2.3.1.8
   Phosphate + Propanoyl-CoA → CoA + Propanoyl phosphate  (cytosol)
   Genes: pta

30. Propionate kinase, EC 2.7.2.15
   ADP + Propanoyl phosphate ⇌ ATP + Propionate (n-C3:0)  (cytosol)
   Genes: ACF3OB_RS01340

31. Acetate-CoA ligase (ADP-forming), EC 6.2.1.13
   ATP + CoA + Propionate (n-C3:0) → ADP + Phosphate + Propanoyl-CoA  (cytosol)
   Genes: WP_082021448.1

32. Phosphoglucomutase, EC 5.4.2.5
   D-Glucose 1-phosphate ⇌ D-Glucose 6-phosphate  (cytosol)
   Genes: WP_042343347.1

33. Phosphomannomutase, EC 5.4.2.8
   D-Mannose 1-phosphate ⇌ D-Mannose 6-phosphate  (cytosol)
   Genes: WP_042006979.1 or WP_042344957.1

34. Mannose 6-phosphate phosphatase
   H2O + D-Mannose 6-phosphate → D-Mannose + Phosphate  (cytosol)
   Genes: WP_042344987.1

35. Hexokinase (D-mannose:ATP), EC 2.7.1.7
   ATP + D-Mannose → ADP + H+ + D-Mannose 6-phosphate  (cytosol)

36. Phosphopentomutase 2 (deoxyribose), EC 5.4.2.7
   2-Deoxy-D-ribose 1-phosphate ⇌ 2-Deoxy-D-ribose 5-phosphate  (cytosol)

37. Deoxyribose-phosphate aldolase, EC 4.1.2.4
   2-Deoxy-D-ribose 5-phosphate → Acetaldehyde + Glyceraldehyde 3-phosphate  (cytosol)
   Genes: WP_042343697.1

38. Aldehyde dehydrogenase (acetaldehyde, NAD), EC 1.2.1.5
   Acetaldehyde + H2O + NAD+ → Acetate + 2 H+ + NADH  (cytosol)
   Genes: WP_042343791.1

39. Trehalose-6-phosphate hydrolase, EC 3.2.1.93
   H2O + Alpha,alpha'-Trehalose 6-phosphate → D-Glucose 6-phosphate + D-Glucose  (cytosol)
   Genes: WP_082024967.1

40. UDPglucose 4-epimerase, EC 5.1.3.2
   UDPglucose ⇌ UDPgalactose  (cytosol)
   Genes: galE or WP_042006861.1 or WP_042343598.1 or WP_082024939.1

41. Ribose 5-phosphate phosphatase
   H2O + Alpha-D-Ribose 5-phosphate → Phosphate + D-Ribose  (cytosol)
   Genes: WP_042344987.1

42. Ribokinase, EC 2.7.1.15
   ATP + D-Ribose → ADP + H+ + Alpha-D-Ribose 5-phosphate  (cytosol)